# Vesicle trafficking > post-Golgi trafficking > target membrane fusion > membrane fusion complexes > Qb-type SNARE components

Organism: Quercus lobata
Source: MapMan bin assignment (PLAZA 5.0)

Vesicle trafficking > post-Golgi trafficking > target membrane fusion > membrane fusion complexes > Qb-type SNARE components > VTI-group component (3):
- LOC115963602 (vesicle transport v-SNARE 13-like)
- LOC115978794 (vesicle transport v-SNARE 12-like)
- QL02p084884

Vesicle trafficking > post-Golgi trafficking > target membrane fusion > membrane fusion complexes > Qb-type SNARE components > membrin-group component (1):
- QL07p048797

Vesicle trafficking > post-Golgi trafficking > target membrane fusion > membrane fusion complexes > Qb-type SNARE components > GOS-group component (3):
- QL04p039480
- QL05p035317
- QL05p035311

Vesicle trafficking > post-Golgi trafficking > target membrane fusion > membrane fusion complexes > Qb-type SNARE components > NPSN-group component (17):
QL12p008078, LOC115972189, QL93p0340_0031, QL12p008322, QL93p0092_0052, QL12p008257, QL93p0340_0006, QL93p0012_0034, QL93p0089_0072, QL12p008129, LOC115973253, QL93p0007_0004, NPSN13, QL93p0012_0097, QL93p0089_0040, QL93p0012_0136, QL93p0089_0059

Vesicle trafficking > post-Golgi trafficking > target membrane fusion > membrane fusion complexes > Qb-type SNARE components > Sec20-group component (2):
LOC115954639 LOC115993536

Identifier: 22.3.5.1.2
Parent bin: Vesicle trafficking > post-Golgi trafficking > target membrane fusion > membrane fusion complexes
Child terms with annotated genes: Vesicle trafficking > post-Golgi trafficking > target membrane fusion > membrane fusion complexes > Qb-type SNARE components > VTI-group component (3); Vesicle trafficking > post-Golgi trafficking > target membrane fusion > membrane fusion complexes > Qb-type SNARE components > membrin-group component (1); Vesicle trafficking > post-Golgi trafficking > target membrane fusion > membrane fusion complexes > Qb-type SNARE components > GOS-group component (3); Vesicle trafficking > post-Golgi trafficking > target membrane fusion > membrane fusion complexes > Qb-type SNARE components > NPSN-group component (17); Vesicle trafficking > post-Golgi trafficking > target membrane fusion > membrane fusion complexes > Qb-type SNARE components > Sec20-group component (2)
